# RNA processing > RNA surveillance > exosome complex > associated co-factor activities > Nuclear Exosome Targeting (NEXT) activation complex > component ZCCHC8

Organism: Vaccinium macrocarpon
Source: MapMan bin assignment (PLAZA 5.0)

Genes assigned to this bin (1):
- vmacro04611

Identifier: 16.4.1.2.3.3
Parent bin: RNA processing > RNA surveillance > exosome complex > associated co-factor activities > Nuclear Exosome Targeting (NEXT) activation complex
